Nucleotides and nucleic acids in Prevotella paludivivens DSM 17968 JCM 13650
Subsystem of EMBL GEMs Prevotella paludivivens DSM 17968 JCM 13650, a genome-scale metabolic model of Prevotella paludivivens DSM 17968 JCM 13650. It holds 3 reactions and 2 genes.
The model file names no subsystems; reactions are grouped by the subsystem or pathway that their identifiers have in BiGG, VMH, KEGG or MetaCyc, so a group may be only a fragment of its pathway.

reaction | equation | compartment | EC | gene rule | PMID
3  nucleotidase  3  UMP | H2O + 3'-UMP => Phosphate + Uridine | cytosol | 3.1.3.6 | WP_018463552.1 | -
3  nucleotidase  3  cMP | H2O + 3'-cmp => Cytidine + Phosphate | cytosol | 3.1.3.6 | WP_018463552.1 | -
Deoxycytidine kinase | ATP + Deoxycytidine => ADP + DCMP + H+ | cytosol | 2.7.1.145, 2.7.1.213, 2.7.1.74 | WP_018464843.1 | -